One subsystem of EMBL GEMs Borrelia anserina Es, a genome-scale metabolic model of Borrelia anserina Es: 11 reactions and 4 genes.
The model file names no subsystems; reactions are grouped by the subsystem or pathway that their identifiers have in BiGG, VMH, KEGG or MetaCyc, so a group may be only a fragment of its pathway.

1. Murein D,D-carboxypeptidase (murein5p3p) (periplasm), EC 3.4.16.4
   H2O + Two linked disacharide pentapeptide and tripeptide murein units (uncrosslinked, middle of chain) => D-Alanine + Two linked disacharide tetrapeptide and tripeptide murein units (uncrosslinked, middle of chain)  (periplasm)
   Genes: WP_084797402.1

2. Murein polymerizing transglycosylase
   2 Undecaprenyl-diphospho-N-acetylmuramoyl-(N-acetylglucosamine)-L-ala-D-glu-meso-2,6-diaminopimeloyl-D-ala-D-ala [cytosol] => 2 H+ [cytosol] + 2 Undecaprenyl diphosphate [cytosol] + Two linked disacharide pentapeptide murein units (uncrosslinked, middle of chain) [periplasm]
   Genes: WP_025419366.1 or WP_038443436.1

3. Murein crosslinking transpeptidase 1A:(A2pm->D-ala) (periplasm)
   Two linked disacharide pentapeptide murein units (uncrosslinked, middle of chain) => D-Alanine + Two disacharide linked murein units, pentapeptide crosslinked tetrapeptide (A2pm->D-ala) (middle of chain)  (periplasm)
   Genes: WP_025419868.1

4. Murein D,D-carboxypeptidase (murein5px4p) (periplasm), EC 3.4.16.4
   H2O + Two disacharide linked murein units, pentapeptide crosslinked tetrapeptide (A2pm->D-ala) (middle of chain) => D-Alanine + Two disacharide linked murein units, tetrapeptide corsslinked tetrapeptide (A2pm->D-ala) (middle of chain)  (periplasm)
   Genes: WP_084797402.1

5. Murein crosslinking transpeptidase 1B:(A2pm->A2pm) (periplasm)
   Two linked disacharide pentapeptide murein units (uncrosslinked, middle of chain) => D-Alanyl-D-alanine + Two disacharide linked murein units, pentapeptide corsslinked tripeptide (A2pm->A2pm) (middle of chain)  (periplasm)
   Genes: WP_025419868.1

6. Murein L,D-carboxypeptidase (murein5px3p) (periplasm), EC 3.4.17.13
   H2O + Two disacharide linked murein units, pentapeptide corsslinked tripeptide (A2pm->A2pm) (middle of chain) => D-Alanyl-D-alanine + Two disacharide linked murein units, tripeptide crosslinked tripeptide (A2pm->A2pm) (middle of chain)  (periplasm)

7. Murein D,D-carboxypeptidase (murein5p5p) (periplasm), EC 3.4.16.4
   H2O + Two linked disacharide pentapeptide murein units (uncrosslinked, middle of chain) => D-Alanine + Two linked disacharide pentapeptide and tetrapeptide murein units (uncrosslinked, middle of chain)  (periplasm)
   Genes: WP_084797402.1

8. Murein D,D-carboxypeptidase (murein5p4p) (periplasm), EC 3.4.16.4
   H2O + Two linked disacharide pentapeptide and tetrapeptide murein units (uncrosslinked, middle of chain) => D-Alanine + Two linked disacharide tetrapeptide murein units (uncrosslinked, middle of chain)  (periplasm)
   Genes: WP_084797402.1

9. Murein polymerizing transglycosylase 2 (three linked units)
   Undecaprenyl-diphospho-N-acetylmuramoyl-(N-acetylglucosamine)-L-ala-D-glu-meso-2,6-diaminopimeloyl-D-ala-D-ala [cytosol] + Two linked disacharide pentapeptide murein units (uncrosslinked, middle of chain) [periplasm] => H+ [cytosol] + Undecaprenyl diphosphate [cytosol] + Three linked disacharide pentapeptide murein units (uncrosslinked, middle of chain) [periplasm]

10. Murein crosslinking transpeptidase 1A:(A2pm->D-ala) (periplasm)
   Three linked disacharide pentapeptide murein units (uncrosslinked, middle of chain) => 2 D-Alanine + Three disacharide linked murein units (pentapeptide crosslinked tetrapeptide (A2pm->D-ala) tetrapeptide corsslinked tetrapeptide (A2pm->D-ala)) (middle of chain)  (periplasm)
   Genes: WP_025419868.1

11. Murein D,D-carboxypeptidase (murein5px4px4p) (periplasm), EC 3.4.16.4
   H2O + Three disacharide linked murein units (pentapeptide crosslinked tetrapeptide (A2pm->D-ala) tetrapeptide corsslinked tetrapeptide (A2pm->D-ala)) (middle of chain) => D-Alanine + Three disacharide linked murein units (tetrapeptide crosslinked tetrapeptide (A2pm->D-ala) & tetrapeptide corsslinked tetrapeptide (A2pm->D-ala)) (middle of chain)  (periplasm)
   Genes: WP_084797402.1

Subsystem: Murein Biosynthesis